Pathway: Arginine and proline metabolism - Aerococcus tenax
KEGG pathway atj00330
Organism: Aerococcus tenax (Prokaryotes > Bacteria > Bacilli > Aerococcus)
Genes are placed on KEGG's reference pathway by orthology. The organism may not use every step.
Class: Metabolism > Amino acid metabolism

## Proline biosynthesis, glutamate => proline (module M00015, complete in this genome)
1) L-Glutamate => L-Glutamyl 5-phosphate. ATP + L-Glutamate <=> ADP + L-Glutamyl 5-phosphate (R00239, EC 2.7.2.11). Catalysed by glutamate 5-kinase: proB (DBT50_008050).
2) L-Glutamyl 5-phosphate => L-Glutamate 5-semialdehyde. L-Glutamate 5-semialdehyde + Orthophosphate + NADP+ <=> L-Glutamyl 5-phosphate + NADPH + H+ (R03313, EC 1.2.1.41). Catalysed by glutamate-5-semialdehyde dehydrogenase: DBT50_008045.
3) L-Glutamate 5-semialdehyde <=> (S)-1-Pyrroline-5-carboxylate. L-Glutamate 5-semialdehyde <=> (S)-1-Pyrroline-5-carboxylate + H2O (R03314). Non-enzymatic.
4) (S)-1-Pyrroline-5-carboxylate <=> L-Proline. L-Proline + NADP+ <=> (S)-1-Pyrroline-5-carboxylate + NADPH + H+ (R01251, EC 1.5.1.2). Catalysed by pyrroline-5-carboxylate reductase: proC (DBT50_0000255).

## Further reactions
- N4-Acetylaminobutanal => 4-Acetamidobutanoate. N4-Acetylaminobutanal + NAD+ + H2O <=> 4-Acetamidobutanoate + NADH + H+ (R05050, EC 1.2.1.3). Catalysed by aldehyde dehydrogenase (NAD+): DBT50_003770, DBT50_007145.
- (S)-1-Pyrroline-5-carboxylate <=> L-Proline. L-Proline + NAD+ <=> (S)-1-Pyrroline-5-carboxylate + NADH + H+ (R01248, EC 1.5.1.2). Catalysed by pyrroline-5-carboxylate reductase: proC.
- 4-Guanidinobutanamide => 4-Guanidinobutanoate. 4-Guanidinobutanamide + H2O <=> 4-Guanidinobutanoate + Ammonia (R03180, EC 3.5.1.4). Catalysed by amidase: DBT50_007130.
- 4-Aminobutyraldehyde => 4-Aminobutanoate. 4-Aminobutyraldehyde + NADP+ + H2O <=> 4-Aminobutanoate + NADPH + H+ (R01986, EC 1.2.1.3). Catalysed by aldehyde dehydrogenase (NAD+): DBT50_003770, DBT50_007145.
- 4-Aminobutyraldehyde => 4-Aminobutanoate. 4-Aminobutyraldehyde + NAD+ + H2O <=> 4-Aminobutanoate + NADH + H+ (R02549, EC 1.2.1.3). Catalysed by aldehyde dehydrogenase (NAD+): DBT50_003770, DBT50_007145.
- Creatinine => N-Methylhydantoin. Creatinine + H2O <=> N-Methylhydantoin + Ammonia (R02922, EC 3.5.4.21). Catalysed by cytosine/creatinine deaminase: DBT50_0000385.
- L-1-Pyrroline-3-hydroxy-5-carboxylate => Hydroxyproline. Hydroxyproline + NAD+ <=> L-1-Pyrroline-3-hydroxy-5-carboxylate + NADH + H+ (R03291, EC 1.5.1.2). Catalysed by pyrroline-5-carboxylate reductase: proC.
- L-1-Pyrroline-3-hydroxy-5-carboxylate => Hydroxyproline. Hydroxyproline + NADP+ <=> L-1-Pyrroline-3-hydroxy-5-carboxylate + NADPH + H+ (R03293, EC 1.5.1.2). Catalysed by pyrroline-5-carboxylate reductase: proC.
- Peptide => L-Proline. Peptide + H2O <=> L-Proline + Peptide (R00135, EC 3.4.11.5). Catalysed by proline iminopeptidase: pip (DBT50_004090).

## Other genes on the map
- DBT50_007435: hypothetical protein [K28013; EC 4.3.1.12]
- DBT50_007440: hypothetical protein [K28013; EC 4.3.1.12]

## Modules complete in this genome
- Proline biosynthesis, glutamate => proline (M00015)
